One subsystem of EMBL GEMs Acidovorax temperans KY4, a genome-scale metabolic model of Acidovorax temperans KY4: 60 reactions and 63 genes.
The model file names no subsystems; reactions are grouped by the subsystem or pathway that their identifiers have in BiGG, VMH, KEGG or MetaCyc, so a group may be only a fragment of its pathway.

1. 5-dehydro-D-gluconate reductase, EC 1.1.1.69
   5-Dehydro-D-gluconate + H+ + NADPH <-> D-Gluconate + NADP+  (cytosol)
   Genes: PQV96_RS11830

2. Gluconokinase, EC 2.7.1.12
   ATP + D-Gluconate -> 6-Phospho-D-gluconate + ADP + H+  (cytosol)
   Genes: WP_044401205.1

3. Arabinose-5-phosphate isomerase, EC 5.3.1.13
   D-Ribulose 5-phosphate <-> D-Arabinose 5-phosphate  (cytosol)
   Genes: WP_044396163.1

4. Alpha-amylase (periplasm)
   1,4-alpha-D-glucan -> Maltohexaose  (periplasm)

5. N-acetylmuramate 6-phosphate hydrolase, EC 4.2.1.126
   N-acetylmuramate 6-phosphate + H2O -> N-Acetyl-D-glucosamine 6-phosphate + D-Lactate  (cytosol)

6. Alcohol dehydrogenase (methanol), EC 1.1.1.244
   Methanol + NAD+ <-> Formaldehyde + H+ + NADH  (cytosol)
   Genes: WP_044394608.1

7. Alcohol dehydrogenase (glycerol), EC 1.1.1.72
   D-Glyceraldehyde + H+ + NADH <-> Glycerol + NAD+  (cytosol)
   Genes: WP_044394608.1 or WP_044397597.1

8. Glycerol kinase, EC 2.7.1.30
   ATP + Glycerol -> ADP + Glycerol 3-phosphate + H+  (cytosol)
   Genes: WP_044399235.1

9. Glycerol-3-phosphate dehydrogenase (NADP), EC 1.1.1.94
   Glycerol 3-phosphate + NADP+ <-> Dihydroxyacetone phosphate + H+ + NADPH  (cytosol)
   Genes: WP_044399452.1

10. Alcohol dehydrogenase (butanol), EC 1.1.1, 1.1.1.-
   NAD+ + Butanol <-> Butanal + H+ + NADH  (cytosol)
   Genes: WP_044394608.1

11. Aldehyde dehydrogenase (butanal, NAD)
   Butanal + H2O + NAD+ -> Butyrate (n-C4:0) + 2 H+ + NADH  (cytosol)
   Genes: WP_044396369.1

12. Acetyl-CoA:butyrate-CoA transferase, EC 2.8.3.8
   Acetyl-CoA + Butyrate (n-C4:0) -> Acetate + Butanoyl-CoA  (cytosol)
   Genes: WP_044401578.1 and WP_044402031.1

13. Aldehyde dehydrogenase (phenylacetaldehyde, NAD), EC 1.2.1.5
   H2O + NAD+ + Phenylacetaldehyde <-> 2 H+ + NADH + Phenylacetic acid  (cytosol)
   Genes: WP_044396369.1

14. Aldehyde dehydrogenase (acetaldehyde, NAD), EC 1.2.1.5
   Acetaldehyde + H2O + NAD+ -> Acetate + 2 H+ + NADH  (cytosol)
   Genes: WP_044394968.1 or WP_044396369.1 or WP_044398852.1 or WP_084601523.1

15. Aldehyde dehydrogenase (acetaldehyde, NADP), EC 1.2.1.5
   Acetaldehyde + H2O + NADP+ -> Acetate + 2 H+ + NADPH  (cytosol)
   Genes: WP_044394968.1

16. Aldehyde dehydrogenase (propanal, NADP)
   H2O + NADP+ + Propanal -> 2 H+ + NADPH + Propionate (n-C3:0)  (cytosol)
   Genes: WP_044394968.1

17. Acetate-CoA ligase (ADP-forming), EC 6.2.1.13
   ATP + CoA + Propionate (n-C3:0) -> ADP + Phosphate + Propanoyl-CoA  (cytosol)
   Genes: WP_044399694.1

18. 2-methylcitrate synthase, EC 2.3.3.5
   H2O + Oxaloacetate + Propanoyl-CoA -> 2-Methylcitrate + CoA + H+  (cytosol)

19. 2-methylcitrate dehydratase, EC 4.2.1.79
   2-Methylcitrate -> Cis-2-Methylaconitate + H2O  (cytosol)

20. 2-methylisocitrate dehydratase, EC 4.2.1.99
   Cis-2-Methylaconitate + H2O <-> Methylisocitrate  (cytosol)
   Genes: WP_044396923.1 or WP_044397578.1

21. Methylisocitrate lyase, EC 4.1.3.30
   Methylisocitrate <-> Pyruvate + Succinate  (cytosol)
   Genes: WP_044397291.1

22. Propanoyl-CoA: succinate CoA-transferase, EC 2.8.3.1
   Propanoyl-CoA + Succinate -> Propionate (n-C3:0) + Succinyl-CoA  (cytosol)
   Genes: WP_044397247.1

23. Methylmalonyl-CoA mutase
   Succinyl-CoA -> (S)-Methylmalonyl-CoA  (cytosol)
   Genes: WP_044394712.1

24. Methylmalonyl-CoA decarboxylase, EC 4.1.1.9
   H+ + (S)-Methylmalonyl-CoA -> CO2 + Propanoyl-CoA  (cytosol)

25. Methylmalonyl-CoA epimerase, EC 5.1.99.1
   (R)-Methylmalonyl-CoA <-> (S)-Methylmalonyl-CoA  (cytosol)
   Genes: WP_044394706.1

26. Methylmalonyl-CoA mutase, EC 5.4.99.2
   Succinyl-CoA -> (R)-Methylmalonyl-CoA  (cytosol)
   Genes: WP_044394712.1

27. Allantoate amidohydrolase, EC 3.5.3.9
   Allantoate + 2 H+ + 2 H2O -> CO2 + 2 Ammonium + (-)-Ureidoglycolate  (cytosol)
   Genes: WP_044398917.1

28. L-fucose isomerase, EC 5.3.1.3
   D Arabinose <-> D-Ribulose  (cytosol)
   Genes: WP_044398296.1

29. 3,5-cyclic-nucleotide phosphodiesterase
   H2O + Cyclic diguanosine monophosphate -> H+ + 5-Phosphoguanylyl(3->5)guanosine  (cytosol)
   Genes: WP_044395184.1 or WP_044396167.1 or WP_044396581.1 or WP_044397011.1 or WP_044398623.1 or WP_044398625.1 or WP_044399691.1 or WP_044401308.1 or WP_044401427.1 or WP_084601229.1 or WP_084601277.1 or WP_084601309.1

30. Cytidine hydrolase, EC 3.2.2.8
   Cytidine + H2O -> Cytosine + D-Ribose  (cytosol)

31. Ribokinase, EC 2.7.1.15
   ATP + D-Ribose -> ADP + H+ + Alpha-D-Ribose 5-phosphate  (cytosol)

32. 2,4-dihydroxyhept-2-ene-1,7-dioic acid aldolase, EC 4.1.2.52
   2,4-Dihydroxyhept-2-enedioate -> Pyruvate + Succinic semialdehyde  (cytosol)
   Genes: WP_044395403.1

33. Formyl-CoA Transferase, EC 2.8.3.16
   Formyl-CoA + Oxalate <-> Formate + Oxalyl-CoA  (cytosol)
   Genes: WP_044398177.1

34. Glycerol-2-phosphate phosphatase, EC 3.1.3.19
   Glycerol 2-phosphate + H2O -> Glycerol + Phosphate  (cytosol)
   Genes: WP_044398320.1

35. Hydroxypyruvate isomerase, EC 5.3.1.22
   Hydroxypyruvate <-> 2-Hydroxy-3-oxopropanoate  (cytosol)
   Genes: WP_044398947.1 or WP_044400729.1

36. Tartronate semialdehyde reductase, EC 1.1.1.60
   2-Hydroxy-3-oxopropanoate + H+ + NADH <-> (R)-Glycerate + NAD+  (cytosol)
   Genes: WP_044395990.1 or WP_044397336.1 or WP_044398937.1 or WP_044402984.1

37. Hydroxypyruvate reductase (NADH), EC 1.1.1.81
   H+ + Hydroxypyruvate + NADH -> (R)-Glycerate + NAD+  (cytosol)
   Genes: WP_044394798.1 or WP_044396947.1 or WP_044397051.1 or WP_044401646.1

38. Hydroxypyruvate reductase (NADPH), EC 1.1.1.81
   H+ + Hydroxypyruvate + NADPH -> (R)-Glycerate + NADP+  (cytosol)
   Genes: WP_044396947.1 or WP_044401646.1

39. Acetyl-CoA:hexanoate-CoA transferase, EC 2.8.3.8
   Acetyl-CoA + Hexanoate (n-C6:0) -> Acetate + Hexanoyl-CoA (n-C6:0CoA)  (cytosol)
   Genes: WP_044401578.1 and WP_044402031.1

40. Ketoinositol reductase
   Myo-Inositol + NADP+ <-> H+ + NADPH + 2-Inosose  (cytosol)

41. Lactaldehyde dehydrogenase, EC 1.2.1.22
   H2O + L-Lactaldehyde + NAD+ -> 2 H+ + L-Lactate + NADH  (cytosol)
   Genes: WP_044394968.1 or WP_044396369.1 or WP_044397597.1

42. Lacaldehyde reductase (S-propane-1,2-diol forming), EC 1.1.1.77
   H+ + L-Lactaldehyde + NADH <-> (S)-Propane-1,2-diol + NAD+  (cytosol)

43. Malate decarboxylating oxidoreductase (decarboxylating), EC 1.1.1.83
   D-Malate + NAD+ -> CO2 + NADH + Pyruvate  (cytosol)
   Genes: WP_044398335.1

44. Maltodextrin phosphorylase (maltohexaose), EC 2.4.1.1
   Maltohexaose + Phosphate <-> D-Glucose 1-phosphate + Maltopentaose  (cytosol)

45. Maltodextrin phosphorylase (maltopentaose), EC 2.4.1.1
   Maltopentaose + Phosphate <-> D-Glucose 1-phosphate + Maltotetraose  (cytosol)

46. Phosphoglucomutase, EC 5.4.2.5
   D-Glucose 1-phosphate <-> D-Glucose 6-phosphate  (cytosol)
   Genes: WP_044395436.1

47. Alpha,alpha-trehalose-phosphate synthase (UDP-forming), EC 2.4.1.15
   D-Glucose 6-phosphate + UDPglucose -> H+ + Alpha,alpha'-Trehalose 6-phosphate + UDP  (cytosol)
   Genes: WP_044395655.1

48. Trehalose-phosphatase, EC 3.1.3.12
   H2O + Alpha,alpha'-Trehalose 6-phosphate -> Phosphate + Trehalose  (cytosol)
   Genes: WP_044395655.1 or WP_044395850.1 or WP_044396617.1

49. Alpha,alpha-trehalase, EC 3.2.1.28
   H2O + Trehalose -> 2 D-Glucose  (cytosol)

50. Maltodextrin glucosidase (maltotetraose)
   H2O + Maltotetraose -> D-Glucose + Maltotriose  (cytosol)

51. Maltodextrin glucosidase (maltotriose), EC 3.2.1.20
   H2O + Maltotriose -> D-Glucose + Maltose  (cytosol)

52. Phosphoglycolate phosphatase, EC 3.1.3.18
   2-Phosphoglycolate + H2O -> Glycolate + Phosphate  (cytosol)
   Genes: WP_044396941.1 or WP_044398572.1 or WP_084601111.1

53. Glycolate oxidase
   Glycolate + Ubiquinone-8 -> Glyoxylate + Ubiquinol-8  (cytosol)
   Genes: (WP_044397168.1 and WP_044397486.1) or (WP_044397150.1 and WP_044397168.1 and WP_044397486.1)

54. Glycolate oxidase
   Glycolate + Menaquinone 8 -> Glyoxylate + Menaquinol 8  (cytosol)
   Genes: (WP_044397168.1 and WP_044397486.1) or (WP_044397150.1 and WP_044397168.1 and WP_044397486.1)

55. Glycolate oxidase
   2-Demethylmenaquinone 8 + Glycolate -> 2-Demethylmenaquinol 8 + Glyoxylate  (cytosol)
   Genes: (WP_044397168.1 and WP_044397486.1) or (WP_044397150.1 and WP_044397168.1 and WP_044397486.1)

56. Phosphomannomutase, EC 5.4.2.8
   D-Mannose 1-phosphate <-> D-Mannose 6-phosphate  (cytosol)
   Genes: WP_044399723.1

57. Ribose 1-phosphokinase
   ATP + Alpha-D-Ribose 1-phosphate -> ADP + H+ + D-Ribose 1,5-bisphosphate  (cytosol)

58. Ribose-1,5-bisphosphokinase, EC 2.7.4.23
   ATP + D-Ribose 1,5-bisphosphate -> ADP + 5-Phospho-alpha-D-ribose 1-diphosphate  (cytosol)
   Genes: WP_044395829.1

59. UDPglucose 4-epimerase, EC 5.1.3.2
   UDPglucose <-> UDPgalactose  (cytosol)
   Genes: WP_044400248.1 or WP_044401635.1 or WP_084601249.1

60. 3-methyl-2-oxobutanoate dehydrogenase (ferredoxin)
   3-Methyl-2-oxobutanoate + CoA + Ferredoxin (oxidized form 4:2) <-> CO2 + H+ + Isobutyryl-CoA + Ferredoxin (reduced form 4:2)  (cytosol)

Subsystem: Alternate Carbon Metabolism